Minicystis-rosea (paromita98/RECONSTRUCTION-OF-GENOME-SCALE-METABOLIC-MODEL): UMP biosynthesis III
Organism: Minicystis rosea
8 reactions and 4 genes.

1. hydrogen-carbonate:L-glutamine amido-ligase (ADP-forming, carbamate-phosphorylating), EC 6.3.5.5, 2.7.2.9
   H2O + 2 ATP + L-Glutamine + H2CO3 => 2 H+ + 2 ADP + Phosphate + L-Glutamate + Carbamoylphosphate  (cytosol)
   Genes: NZ_CP016211_1_13048264_13049361 and NZ_CP016211_1_13049392_13052574

2. Carbamoyl-phosphate:L-aspartate carbamoyltransferase, EC 2.1.3.2
   Carbamoylphosphate + L-Aspartate <=> H+ + Phosphate + N-Carbamoyl-L-aspartate  (cytosol)

3. (S)-Dihydroorotate amidohydrolase, EC 3.5.2.3
   H2O + S-Dihydroorotate <=> H+ + N-Carbamoyl-L-aspartate  (cytosol)
   Genes: NZ_CP016211_1_4453799_4452582

4. (S)-dihydroorotate:NAD+ oxidoreductase, EC 1.3.1.14
   NAD + S-Dihydroorotate => H+ + NADH + Orotate  (cytosol)
   Genes: NZ_CP016211_1_10025463_10026368

5. Orotidine-5'-phosphate:diphosphate phospho-alpha-D-ribosyl-transferase, EC 2.4.2.10
   PRPP + Orotate => H+ + PPi + Orotidylic acid  (cytosol)

6. orotidine-5'-phosphate carboxy-lyase (UMP-forming), EC 4.1.1.23
   H+ + Orotidylic acid => CO2 + UMP  (cytosol)

7. rxn07456, EC 6.3.5.5, 2.7.2.9
   NH3 + 2 ATP + H2CO3 => 2 H+ + 2 ADP + Phosphate + Carbamoylphosphate  (cytosol)
   Genes: NZ_CP016211_1_13048264_13049361 and NZ_CP016211_1_13049392_13052574

8. 5-fluorouridine monophosphate:diphosphate phospho-alpha-D-ribosyl-transferase, EC 2.4.2.10
   PRPP + 5-FU => PPi + 5-Fluorouridine monophosphate  (cytosol)

Genes: NZ_CP016211_1_13048264_13049361, NZ_CP016211_1_13049392_13052574, NZ_CP016211_1_10025463_10026368, NZ_CP016211_1_4453799_4452582